# Chloroalkane and chloroalkene degradation - Kaistella haifensis
KEGG pathway khi00625
Organism: Kaistella haifensis (Prokaryotes > Bacteria > Bacteroidota > Kaistella)
Projected from a reference pathway through KEGG orthologs, so not all of it need apply to this organism.
Class: Metabolism > Xenobiotics biodegradation and metabolism

Reactions:
  Chloroacetaldehyde => Chloroacetic acid. Chloroacetaldehyde + NAD+ + H2O <=> Chloroacetic acid + NADH + H+ (R05286, EC 1.2.1.3). Catalysed by aldehyde dehydrogenase (NAD+): EG338_08865.
  trans-3-Chloroallyl aldehyde => trans-3-Chloroacrylic acid. trans-3-Chloroallyl aldehyde + H2O <=> trans-3-Chloroacrylic acid + 2 H+ (R05237, EC 1.2.1.3). Catalysed by aldehyde dehydrogenase (NAD+): EG338_08865.
  cis-3-Chloroallyl aldehyde => cis-3-Chloroacrylic acid. cis-3-Chloroallyl aldehyde + H2O <=> cis-3-Chloroacrylic acid + 2 H+ (R05238, EC 1.2.1.3). Catalysed by aldehyde dehydrogenase (NAD+): EG338_08865.
